NAD(+) biosynthesis in Colletotrichum gloeosporioides

Class: Cofactor biosynthesis. Proteins placed by automatic annotation (unreviewed entries).

Sub-pathway: nicotinate D-ribonucleotide from nicotinate
Step 1 of 1: nicotinate phosphoribosyltransferase (EC 6.3.4.21). Genes: GCG54_00013576 (A0A8H4CKY5)
  5-phospho-alpha-D-ribose 1-diphosphate + nicotinate + ATP + H2O = nicotinate beta-D-ribonucleotide + ADP + phosphate + diphosphate [RHEA:36163]

Sub-pathway: quinolinate from L-kynurenine
Step 1 of 3: kynurenine 3-monooxygenase (EC 1.14.13.9). Genes: BNA4 (GCG54_00013744, A0A8H4CUQ5)
  L-kynurenine + NADPH + O2 + H(+) = 3-hydroxy-L-kynurenine + NADP(+) + H2O [RHEA:20545]
Step 2 of 3: kynureninase (EC 3.7.1.3). Genes: BNA5 (GCG54_00007371, A0A8H4CNH1)
  L-kynurenine + H2O = anthranilate + L-alanine + H(+) [RHEA:16813]
  3-hydroxy-L-kynurenine + H2O = 3-hydroxyanthranilate + L-alanine + H(+) [RHEA:25143]
Step 2 of 3: kynureninase (EC 3.7.1.3). Genes: BNA5 (GCG54_00012184, A0A8H4FJT1)
  3-hydroxy-L-kynurenine + H2O = 3-hydroxyanthranilate + L-alanine + H(+) [RHEA:25143]
  L-kynurenine + H2O = anthranilate + L-alanine + H(+) [RHEA:16813]
Step 3 of 3: 3-hydroxyanthranilate 3,4-dioxygenase (EC 1.13.11.6). Genes: BNA1 (GCG54_00005016, A0A8H4FRR5)
  3-hydroxyanthranilate + O2 = (2Z,4Z)-2-amino-3-carboxymuconate 6-semialdehyde [RHEA:17953]

Sub-pathway: nicotinate D-ribonucleotide from quinolinate
Step 1 of 1: nicotinate-nucleotide diphosphorylase (carboxylating) (EC 2.4.2.19). Genes: GCG54_00008841 (A0A8H4CNZ6)
  nicotinate beta-D-ribonucleotide + CO2 + diphosphate = quinolinate + 5-phospho-alpha-D-ribose 1-diphosphate + 2 H(+) [RHEA:12733]

Sub-pathway: deamido-NAD(+) from nicotinate D-ribonucleotide
Step 1 of 1: nicotinate-nucleotide adenylyltransferase (EC 2.7.7.18); nicotinamide-nucleotide adenylyltransferase (EC 2.7.7.1). Genes: GCG54_00010692 (A0A8H4C8D8)
  nicotinate beta-D-ribonucleotide + ATP + H(+) = deamido-NAD(+) + diphosphate [RHEA:22860]
  beta-nicotinamide D-ribonucleotide + ATP + H(+) = diphosphate + NAD(+) [RHEA:21360]

Sub-pathway: NAD(+) from deamido-NAD(+) (L-Gln route)
Step 1 of 1: NAD(+) synthase (glutamine-hydrolyzing) (EC 6.3.5.1). Genes: GCG54_00004989 (A0A8H4CXS0)
  deamido-NAD(+) + L-glutamine + ATP + H2O = L-glutamate + AMP + diphosphate + NAD(+) + H(+) [RHEA:24384]
